RNA biosynthesis > RNA polymerase II-dependent transcription > transcription initiation > TFIIh basal transcription factor complex > CAK kinase module > cyclin component
Brassica napus, MapMan bin assignment (PLAZA 5.0)

Identifier: 15.3.3.5.2.1
Parent bin: RNA biosynthesis > RNA polymerase II-dependent transcription > transcription initiation > TFIIh basal transcription factor complex > CAK kinase module

Genes assigned to this bin (6):
- C07p40950
- C02p58190
- C09p05840
- A09p05360
- A02p38680
- A06p37400
